Pathway: Hormone signaling - Cydia strobilella (spruce-seed moth)
KEGG pathway cstb04081
Organism: Cydia strobilella (spruce-seed moth) (Eukaryotes > Animals > Insects > Lepidoptera)
Projected from a reference pathway through KEGG orthologs, so not all of it need apply to this organism.
Class: Environmental Information Processing > Signaling molecules and interaction

Interactions and regulation (reference wiring, genes placed by orthology):
  Gbeta13F group (Gbeta13F, Gbeta5, Ggamma1, Ggamma30A) activates Plc21C/norpA.
  Urodilatin activates Gcy/134749651 [NPR1].
  Gcy/134749651 [NPR1] activates 3',5'-Cyclic GMP.
  3',5'-Cyclic GMP activates for.
  Dh44-R2 activates Gbeta13F group, Galphao group (Galphao, Gbeta13F, Gbeta5, Ggamma1, Ggamma30A) and Galphas group (Galphas, Gbeta13F, Gbeta5, Ggamma1, Ggamma30A).
  Galphas group activates Ac3 group (Ac3, Ac13E, 134742352 [ADCY1], 134745356 [ADCY2], 134754539 [ADCY5], 134754470 [ADCY8]).
  Ac3 group activates 3',5'-Cyclic AMP.
  3',5'-Cyclic AMP activates Pka-C1 group (Pka-C1, 134740527 [PKA], 134741605 [PKA], 134741606 [PKA], 134741888 [PKA]).
  Galphao group inhibits Ac3 group.
  Dopamine activates Dopr1.
  Dopr1 activates Galphas group.
  Dopr1 activates Gbeta13F group.
  Galphao group activates 134742438 [NOS1]/134742442 [NOS1].
  134745284 [INS] activates InR.
  InR activates chico.
  chico activates Pi3K92E/Pi3K21B.
  Lgr1 activates Galphas group and Gbeta13F group.
  hop activates Stat92E.
  NGR-A9 activates Gbeta13F group and cta group (cta, Gbeta13F, Gbeta5, Ggamma1, Ggamma30A).
  cta group activates Rho1.
  Mad activates Med.
  Src64B activates Pi3K92E/Pi3K21B.

Genes:
  Pi3K92E (134742182): phosphatidylinositol 4,5-bisphosphate 3-kinase catalytic subunit delta isoform [K00922; EC 2.7.1.153]
  Pi3K21B (134742689): phosphoinositide-3-kinase regulatory subunit alpha/beta/delta [K02649]
  Dopr1 (134750523): dopamine receptor D1 [K04144]
  NGR-A9 (134741751): cholecystokinin A receptor [K04194]
  Lgr1 (134746294): thyrotropin receptor [K04249]
  134740527: cAMP-dependent protein kinase catalytic subunit beta-like [K04345; EC 2.7.11.11]
  134741605: cAMP-dependent protein kinase catalytic subunit gamma-like [K04345; EC 2.7.11.11]
  134741606: cAMP-dependent protein kinase catalytic subunit alpha-like [K04345; EC 2.7.11.11]
  134741888: cAMP-dependent protein kinase catalytic subunit beta-like [K04345; EC 2.7.11.11]
  Pka-C1 (134744869): cAMP-dependent protein kinase catalytic subunit 1 [K04345; EC 2.7.11.11]
  cta (134742006): guanine nucleotide-binding protein subunit alpha-12 [K04346]
  hop (134749392): tyrosine-protein kinase hopscotch [K04447; EC 2.7.10.2]
  Med (134754142): mothers against decapentaplegic homolog 4 [K04501]
  Rho1 (134749546): Ras homolog gene family, member A [K04513]
  134745284: insulin [K04526]
  InR (134756199): LOW QUALITY PROTEIN: insulin receptor-like [K04527; EC 2.7.10.1]
  Galphao (134749723): guanine nucleotide-binding protein G(o) subunit alpha [K04534]
  Gbeta13F (134751428): guanine nucleotide-binding protein G(I)/G(S)/G(T) subunit beta-1 [K04536]
  Gbeta5 (134749692): guanine nucleotide-binding protein subunit beta-5 [K04539]
  Ggamma1 (134744780): guanine nucleotide-binding protein G(I)/G(S)/G(O) subunit gamma-7 [K04543]
  Ggamma30A (134744105): guanine nucleotide-binding protein G(I)/G(S)/G(O) subunit gamma-13 [K04547]
  Dh44-R2 (134749429): corticotropin releasing hormone receptor 1 [K04578]
  Galphas (134751153): guanine nucleotide-binding protein G(s) subunit alpha [K04632]
  sax (134750829): activin receptor type-1 [K04675; EC 2.7.11.30]
  Mad (134746260): mothers against decapentaplegic homolog 1 [K04676]
  Src64B (134745371): tyrosine-protein kinase Src64B isoform X1 [K05704; EC 2.7.10.2]
  Plc21C (134744272): 1-phosphatidylinositol 4,5-bisphosphate phosphodiesterase classes I and II [K05858; EC 3.1.4.11]
  norpA (134747627): 1-phosphatidylinositol 4,5-bisphosphate phosphodiesterase isoform X1 [K05858; EC 3.1.4.11]
  AdipoR (134747117): adiponectin receptor [K07297]
  Lkb1 (134743035): serine/threonine-protein kinase STK11 isoform X1 [K07298; EC 2.7.11.1]
  for (134746633): cGMP-dependent protein kinase, isozyme 2 forms cD5/T2 isoform X1 [K07376; EC 2.7.11.12]
  134742352: Ca(2+)/calmodulin-responsive adenylate cyclase-like isoform X1 [K08041; EC 4.6.1.1]
  134745356: adenylate cyclase type 2-like isoform X1 [K08042; EC 4.6.1.1]
  Ac3 (134740954): adenylate cyclase type 8 [K08043; EC 4.6.1.1]
  134754539: adenylate cyclase type 6 isoform X1 [K08045; EC 4.6.1.1]
  134754470: adenylyl cyclase 78C-like [K08048; EC 4.6.1.1]
  Ac13E (134741450): adenylate cyclase type 9 [K08049; EC 4.6.1.1]
  kar (134744932): monocarboxylate transporter 10 [K08187]
  Stat92E (134753319): signal transducer and activator of transcription 5B [K11224]
  134749651: atrial natriuretic peptide receptor 1 [K12323; EC 4.6.1.2]
  Gcy (134755617): atrial natriuretic peptide receptor 1-like isoform X1 [K12323; EC 4.6.1.2]
  134742438: nitric oxide synthase-like protein [K13240; EC 1.14.13.39]
  134742442: nitric oxide synthase-like [K13240; EC 1.14.13.39]
  tkv (134746802): bone morphogenetic protein receptor type-1B isoform X1 [K13578; EC 2.7.11.30]
  chico (134746435): insulin receptor substrate 1 [K16172]
